# Carbohydrate metabolism > starch metabolism > degradation > hydrolysis and phosphorolysis > starch-debranching activities

Organism: Oryza sativa ssp. japonica
Source: MapMan bin assignment (PLAZA 5.0)

Carbohydrate metabolism > starch metabolism > degradation > hydrolysis and phosphorolysis > starch-debranching activities > pullulanase (PU1) (1):
- LOC4335042 (pullulanase 1, chloroplastic)

Identifier: 3.2.3.3.2
Parent bin: Carbohydrate metabolism > starch metabolism > degradation > hydrolysis and phosphorolysis
Child terms with annotated genes: Carbohydrate metabolism > starch metabolism > degradation > hydrolysis and phosphorolysis > starch-debranching activities > pullulanase (PU1) (1)
